A KEGG organism pathway
Organism: Bemisia tabaci (sweet potato whitefly) (Eukaryotes > Animals > Insects > other Insecta)
Derived from the reference map by orthology, which does not show that the pathway is active here.

Reaction sequence 1:
(1) GTP => Formamidopyrimidine nucleoside triphosphate. GTP + H2O <=> Formamidopyrimidine nucleoside triphosphate (R00428, EC 3.5.4.16). Catalysed by GTP cyclohydrolase IA: Pu (109044001).
(2) Formamidopyrimidine nucleoside triphosphate => 2,5-Diaminopyrimidine nucleoside triphosphate. Formamidopyrimidine nucleoside triphosphate + H2O <=> 2,5-Diaminopyrimidine nucleoside triphosphate + Formate (R05046, EC 3.5.4.16). Catalysed by GTP cyclohydrolase IA: Pu.
(3) 2,5-Diaminopyrimidine nucleoside triphosphate <=> 2,5-Diamino-6-(5'-triphosphoryl-3',4'-trihydroxy-2'-oxopentyl)-amino-4-oxopyrimidine (R05048, EC 3.5.4.16). Catalysed by GTP cyclohydrolase IA: Pu.
(4) 2,5-Diamino-6-(5'-triphosphoryl-3',4'-trihydroxy-2'-oxopentyl)-amino-4-oxopyrimidine => 7,8-Dihydroneopterin 3'-triphosphate. 7,8-Dihydroneopterin 3'-triphosphate + H2O <=> 2,5-Diamino-6-(5'-triphosphoryl-3',4'-trihydroxy-2'-oxopentyl)-amino-4-oxopyrimidine (R04639, EC 3.5.4.16). Catalysed by GTP cyclohydrolase IA: Pu.
(5) 7,8-Dihydroneopterin 3'-triphosphate => 6-Pyruvoyltetrahydropterin. 7,8-Dihydroneopterin 3'-triphosphate <=> 6-Pyruvoyltetrahydropterin + Triphosphate (R04286, EC 4.2.3.12). Catalysed by 6-pyruvoyltetrahydropterin/6-carboxytetrahydropterin synthase: pr (109032091).
(6) 6-Pyruvoyltetrahydropterin => Tetrahydrobiopterin. Tetrahydrobiopterin + 2 NADP+ <=> 6-Pyruvoyltetrahydropterin + 2 NADPH + 2 H+ (R08208, EC 1.1.1.153). Catalysed by sepiapterin reductase: 109036651.

Reaction sequence 2 (genes listed for only part of it):
(1) GTP => Formamidopyrimidine nucleoside triphosphate. Reaction R00428 (Pu), as in step 1 of reaction sequence 1.
(2) Formamidopyrimidine nucleoside triphosphate => 2,5-Diaminopyrimidine nucleoside triphosphate. Reaction R05046 (Pu), as in step 2 of reaction sequence 1.
(3) 2,5-Diaminopyrimidine nucleoside triphosphate => 2,5-Diamino-6-(5'-triphosphoryl-3',4'-trihydroxy-2'-oxopentyl)-amino-4-oxopyrimidine. Reaction R05048 (Pu), as in step 3 of reaction sequence 1.
(4) 2,5-Diamino-6-(5'-triphosphoryl-3',4'-trihydroxy-2'-oxopentyl)-amino-4-oxopyrimidine => 7,8-Dihydroneopterin 3'-triphosphate. Reaction R04639 (Pu), as in step 4 of reaction sequence 1.
(5) 7,8-Dihydroneopterin 3'-triphosphate => Dihydroneopterin phosphate. Reaction R04638. No gene is listed for this step.
(6) Dihydroneopterin phosphate => 7,8-Dihydroneopterin. Reaction R04621. No gene is listed for this step.
Alternative to steps 5-6: 7,8-Dihydroneopterin 3'-triphosphate => 7,8-Dihydroneopterin. 7,8-Dihydroneopterin 3'-triphosphate + 3 H2O <=> 7,8-Dihydroneopterin + 3 Orthophosphate (R04620, EC 3.1.3.1). Catalysed by alkaline phosphatase: 109030397, Alp12 (109038651), 109040120, 109042021, 109042661.
(7) 7,8-Dihydroneopterin => 6-(Hydroxymethyl)-7,8-dihydropterin. Reaction R03504. No gene is listed for this step.
(8) 6-(Hydroxymethyl)-7,8-dihydropterin => 6-Hydroxymethyl-7,8-dihydropterin diphosphate. Reaction R03503. No gene is listed for this step.
(9) From the product of step 7: 6-(Hydroxymethyl)-7,8-dihydropterin => Dihydropteroate. Reaction R03066. No gene is listed for this step.
(10) From the product of step 8: 6-Hydroxymethyl-7,8-dihydropterin diphosphate => Dihydropteroate. Reaction R03067. No gene is listed for this step.
(11) Dihydropteroate => Dihydrofolate. ATP + Dihydropteroate + L-Glutamate <=> ADP + Orthophosphate + Dihydrofolate (R02237, EC 6.3.2.17). Catalysed by folylpolyglutamate synthase: 109043964.
(12) Dihydrofolate <=> Tetrahydrofolate. Tetrahydrofolate + NAD+ <=> Dihydrofolate + NADH + H+ (R00936, EC 1.5.1.3). Catalysed by dihydrofolate reductase: Dhfr (109042330). Alternatively: Tetrahydrofolate + NADP+ <=> Dihydrofolate + NADPH + H+ (R00939, EC 1.5.1.3). Catalysed by dihydrofolate reductase: Dhfr.

Reaction sequence 3 (genes listed for only part of it):
(1) GTP => (8S)-3',8-Cyclo-7,8-dihydroguanosine 5'-triphosphate. Reaction R09394. No gene is listed for this step.
(2) (8S)-3',8-Cyclo-7,8-dihydroguanosine 5'-triphosphate => Precursor Z. Reaction R11372. No gene is listed for this step.
(3) Precursor Z => Molybdopterin. Precursor Z + 2 Thiocarboxy-[sulfur-carrier protein] <=> Molybdopterin + 2 Sulfur-carrier protein (R09395, EC 2.8.1.12). Catalysed by molybdopterin synthase catalytic subunit: 109038502, 109044046.
(4) Molybdopterin => Adenylated molybdopterin. ATP + Molybdopterin <=> Diphosphate + Adenylated molybdopterin (R09726, EC 2.7.7.75). Catalysed by gephyrin: cin (109044335).
(5) Adenylated molybdopterin => Molybdoenzyme molybdenum cofactor. Adenylated molybdopterin + Molybdate <=> Molybdoenzyme molybdenum cofactor + AMP + H2O (R09735, EC 2.10.1.1). Catalysed by gephyrin: cin.

Further reactions:
7,8-Dihydroneopterin 3'-triphosphate => 6-Carboxy-5,6,7,8-tetrahydropterin. 7,8-Dihydroneopterin 3'-triphosphate + H2O <=> 6-Carboxy-5,6,7,8-tetrahydropterin + Acetaldehyde + Triphosphate (R09959, EC 4.1.2.50). Catalysed by 6-pyruvoyltetrahydropterin/6-carboxytetrahydropterin synthase: pr.
Dihydrofolate <=> Folate. Dihydrofolate + NAD+ <=> Folate + NADH + H+ (R02235, EC 1.5.1.3). Catalysed by dihydrofolate reductase: Dhfr.
Folate => Tetrahydrofolate. Tetrahydrofolate + 2 NAD+ <=> Folate + 2 NADH + 2 H+ (R00937, EC 1.5.1.3). Catalysed by dihydrofolate reductase: Dhfr.
Tetrahydrofolate <=> THF-L-glutamate. ATP + Tetrahydrofolate + L-Glutamate <=> ADP + Orthophosphate + THF-L-glutamate (R00942, EC 6.3.2.17). Catalysed by folylpolyglutamate synthase: 109043964.
Folate => Tetrahydrofolate. Tetrahydrofolate + 2 NADP+ <=> Folate + 2 NADPH + 2 H+ (R00940, EC 1.5.1.3). Catalysed by dihydrofolate reductase: Dhfr.
Dihydrofolate <=> Folate. Dihydrofolate + NADP+ <=> Folate + NADPH + H+ (R02236, EC 1.5.1.3). Catalysed by dihydrofolate reductase: Dhfr.
6-Pyruvoyltetrahydropterin => Pyrimidodiazepine. Pyrimidodiazepine + Glutathione disulfide + H2O <=> 6-Pyruvoyltetrahydropterin + 2 Glutathione (R03984, EC 1.5.4.1). Catalysed by pyrimidodiazepine synthase: 109042194.
6-Pyruvoyltetrahydropterin => 6-Lactoyl-5,6,7,8-tetrahydropterin. 6-Lactoyl-5,6,7,8-tetrahydropterin + NADP+ <=> 6-Pyruvoyltetrahydropterin + NADPH + H+ (R04285, EC 1.1.1.21). Catalysed by aldehyde reductase: 109044471.
6-Lactoyl-5,6,7,8-tetrahydropterin => Tetrahydrobiopterin. Tetrahydrobiopterin + NADP+ <=> 6-Lactoyl-5,6,7,8-tetrahydropterin + NADPH + H+ (R01813, EC 1.1.1.153). Catalysed by sepiapterin reductase: 109036651.
Tetrahydrobiopterin => 4a-Hydroxytetrahydrobiopterin. L-Phenylalanine + Tetrahydrobiopterin + Oxygen <=> L-Tyrosine + 4a-Hydroxytetrahydrobiopterin (R07211, EC 1.14.16.1). Catalysed by phenylalanine-4-hydroxylase: Hn (109037480).
4a-Hydroxytetrahydrobiopterin => Dihydrobiopterin. 4a-Hydroxytetrahydrobiopterin <=> Dihydrobiopterin + H2O (R04734, EC 4.2.1.96). Catalysed by 4a-hydroxytetrahydrobiopterin dehydratase: Pcd (109044117).
Dihydrobiopterin <=> Tetrahydrobiopterin. Dihydrobiopterin + NADH + H+ <=> Tetrahydrobiopterin + NAD+ (R01793, EC 1.5.1.34). Catalysed by dihydropteridine reductase: Dhpr (109042898).
Tetrahydrobiopterin => 4a-Hydroxytetrahydrobiopterin. L-Tyrosine + Tetrahydrobiopterin + Oxygen <=> 3,4-Dihydroxy-L-phenylalanine + 4a-Hydroxytetrahydrobiopterin (R07212, EC 1.14.16.2). Catalysed by tyrosine 3-monooxygenase: ple (109044321).
Tetrahydrobiopterin => 4a-Hydroxytetrahydrobiopterin. L-Tryptophan + Tetrahydrobiopterin + Oxygen <=> 5-Hydroxy-L-tryptophan + 4a-Hydroxytetrahydrobiopterin (R07213, EC 1.14.16.4). Catalysed by tryptophan 5-monooxygenase: Trhn (109030678).
Dihydrobiopterin <=> Tetrahydrobiopterin. Dihydrobiopterin + NADPH + H+ <=> Tetrahydrobiopterin + NADP+ (R01794, EC 1.5.1.34). Catalysed by dihydropteridine reductase: Dhpr.
7,8-Dihydrobiopterin => Tetrahydrobiopterin. Tetrahydrobiopterin + NADP+ <=> 7,8-Dihydrobiopterin + NADPH + H+ (R11765, EC 1.5.1.3). Catalysed by dihydrofolate reductase: Dhfr.
Sepiapterin => 7,8-Dihydrobiopterin. 7,8-Dihydrobiopterin + NADP+ <=> Sepiapterin + NADPH + H+ (R02975, EC 1.1.1.153). Catalysed by sepiapterin reductase: 109036651.
6-Pyruvoyltetrahydropterin => 6-(1'-Hydroxy-2'-oxopropyl)-tetrahydropterin. 6-(1'-Hydroxy-2'-oxopropyl)-tetrahydropterin + NADP+ <=> 6-Pyruvoyltetrahydropterin + NADPH + H+ (R11763, EC 1.1.1.153). Catalysed by sepiapterin reductase: 109036651.
6-(1'-Hydroxy-2'-oxopropyl)-tetrahydropterin => Tetrahydrobiopterin. Tetrahydrobiopterin + NADP+ <=> 6-(1'-Hydroxy-2'-oxopropyl)-tetrahydropterin + NADPH + H+ (R11764, EC 1.1.1.21). Catalysed by aldehyde reductase: 109044471.
Molybdoenzyme molybdenum cofactor => Thio-molybdenum cofactor. Molybdoenzyme molybdenum cofactor + L-Cysteine + Reduced acceptor + H+ <=> Thio-molybdenum cofactor + L-Alanine + H2O + Acceptor (R11583, EC 2.8.1.9). Catalysed by molybdenum cofactor sulfurtransferase: mal (109033495).
THF-polyglutamate <=> THF-polyglutamate. ATP + THF-polyglutamate(n) + L-Glutamate <=> ADP + Orthophosphate + THF-polyglutamate(n+1) (R04241, EC 6.3.2.17). Catalysed by folylpolyglutamate synthase: 109043964.
THF-polyglutamate => Tetrahydrofolate. THF-polyglutamate + (n-1) H2O <=> Tetrahydrofolate + (n-1) L-Glutamate (R04242, EC 3.4.19.9). Catalysed by gamma-glutamyl hydrolase: 109030105, 109040644, 109040645, 109043775.

This pathway is Folate biosynthesis - Bemisia tabaci (sweet potato whitefly).
KEGG pathway btab00790
Class: Metabolism > Metabolism of cofactors and vitamins

Modules complete in this genome:
Tetrahydrobiopterin biosynthesis, GTP => BH4 (M00842)
